Coenzyme F420 biosynthesis in Methanotorris igneus Kol 5

Class: Cofactor biosynthesis. Proteins placed by automatic annotation (unreviewed entries).

Member: L-fuculose-phosphate aldolase (EC 4.1.2.17). Genes: Metig_1335 (F6BES5)
  L-fuculose 1-phosphate = (S)-lactaldehyde + dihydroxyacetone phosphate [RHEA:12933]
Member: lactaldehyde dehydrogenase (EC 1.2.1.22). Genes: Metig_0694 (F6BCN3)
  (S)-lactaldehyde + NAD(+) + H2O = (S)-lactate + NADH + 2 H(+) [RHEA:14277]
Member: 2-amino-5-formylamino-6-ribosylaminopyrimidin-4(3H)-one 5'-monophosphate deformylase (EC 3.5.1.102). Genes: arfB (Metig_0986, F6BDG7)
  2-amino-5-formylamino-6-(5-phospho-D-ribosylamino)pyrimidin-4(3H)-one + H2O = 2,5-diamino-6-(1-D-ribosylamino)pyrimidin-4(3H)-one 5'-phosphate + formate + H(+) [RHEA:27282]
Member: coenzyme F420-1:gamma-L-glutamate ligase (EC 6.3.2.34); coenzyme F420-0:L-glutamate ligase (EC 6.3.2.31). Genes: cofE (Metig_1183, F6BE10)
  oxidized coenzyme F420-1 + GTP + L-glutamate = oxidized coenzyme F420-2 + GDP + phosphate + H(+) [RHEA:30523]
  oxidized coenzyme F420-0 + GTP + L-glutamate = oxidized coenzyme F420-1 + GDP + phosphate + H(+) [RHEA:30555]
Member: 2-phospho-L-lactate guanylyltransferase (EC 2.7.7.68). Genes: cofC (Metig_1008, F6BDI9)
  (2S)-2-phospholactate + GTP + H(+) = (2S)-lactyl-2-diphospho-5'-guanosine + diphosphate [RHEA:63424]
Member: 2-phospho-L-lactate transferase (EC 2.7.8.28). Genes: cofD (Metig_1491, F6BAL2)
  (2S)-lactyl-2-diphospho-5'-guanosine + 7,8-didemethyl-8-hydroxy-5-deazariboflavin = oxidized coenzyme F420-0 + GMP + H(+) [RHEA:63444]
